EMBL GEMs Domibacillus indicus SD 111: Reactions with no subsystem
Organism: Domibacillus indicus SD 111
14 reactions and 14 genes.

- NAD+ + 1-Propanol ⇌ H+ + NADH + Propanal in the cytosol. Alcohol dehydrogenase (propanol) (EC 1.1.1.202), encoded by WP_082087818.1.
- (S)-3-Hydroxydodecanoyl-CoA ⇌ H2O + Trans Dodec 2 enoyl CoA in the cytosol. 3 hydroxyacyl CoA dehydratase  3 hydroxydodecanoyl CoA, encoded by WP_046175419.1 or WP_046175578.1.
- Oxidized glutathione + 2 H2O ⇌ 2 Reduced glutathione + Hydrogen peroxide in the extracellular space. Glutathione peroxidase, encoded by WP_046175267.1.
- Acetoacetyl-CoA + H+ + NADH ⇌ NAD+ + S 3 Hydroxybutyryl CoA in the cytosol. 3 hydroxyacyl CoA dehydrogenase  acetoacetyl CoA, encoded by WP_046174612.1 or WP_046175647.1.
- S 3 Hydroxybutyryl CoA ⇌ Crotonoyl-CoA + H2O in the cytosol. 3 hydroxyacyl CoA dehydratase  3 hydroxybutanoyl CoA, encoded by WP_046175419.1 or WP_046175578.1.
- Acetoacetyl-CoA + Acetyl-CoA + H2O → CoA + H+ + Hydroxymethylglutaryl CoA in the cytosol. Hydroxymethylglutaryl CoA synthase (ir) (EC 2.3.3.10), no gene assigned.
- 5-Formamido-1-(5-phospho-D-ribosyl)imidazole-4-carboxamide → H2O + IMP in the cytosol. IMP cyclohydrolase (EC 3.5.4.10), encoded by WP_046175749.1.
- Nicotinate D-ribonucleotide + Diphosphate ⇌ H+ + Nicotinate + 5-Phospho-alpha-D-ribose 1-diphosphate in the cytosol. Nicotinate phosphoribosyltransferase, encoded by WP_046175240.1.
- 3-Phospho-D-glyceroyl phosphate + ADP ⇌ 3-Phospho-D-glycerate + ATP in the cytosol. Phosphoglycerate kinase, encoded by WP_046174349.1.
- 3-Phospho-D-glycerate ⇌ D-Glycerate 2-phosphate in the cytosol. Phosphoglycerate mutase (EC 5.4.2.12), encoded by WP_046174347.1 or WP_046174413.1.
- H2O + L Cystathionine → 2-Oxobutanoate + L-Cysteine + Ammonium in the cytosol. Cystathionine g lyase, encoded by WP_046174387.1.
- L-Cysteine + O-Succinyl-L-homoserine → H+ + Succinate + L Cystathionine in the cytosol. O succinylhomoserine lyase  L cysteine, encoded by WP_046175224.1.
- H2O + L Cystathionine → L-Homocysteine + Ammonium + Pyruvate in the cytosol. Cystathionine b lyase, encoded by WP_046175223.1.
- 0.000215957 10-Formyltetrahydrofolate + 0.497466 L-Alanine + 0.000215957 S-Adenosyl-L-methionine + 0.286451 L-Arginine + 0.233442 L-Asparagine + 0.233442 L-Aspartate + 52.4155 ATP + 0.00504062 Calcium + 0.00504062 Chloride + 0.000557809 CoA + 9.68419e-05 Co2+ + 0.129292 CTP + 0.000686609 Cu2+ + 0.0886878 L-Cysteine + 0.0253397 DATP + 0.0261638 DCTP + 0.0261638 DGTP + 0.0253397 DTTP + 0.000215957 FAD + 0.00650293 Fe2+ + 0.00756142 Fe3+ + 0.254849 L-Glutamine + 0.254849 L-Glutamate + 0.59329 Glycine + 0.208303 GTP + 47.0666 H2O + 0.0917461 L-Histidine + 0.281354 L-Isoleucine + 0.189029 Potassium + 0.436303 L-Leucine + 0.332324 L-Lysine + 0.148832 L-Methionine + 0.00840103 Magnesium + 0.000215957 5,10-Methylenetetrahydrofolate + 0.000669178 Mn2+ + 9.68419e-05 Menaquinol 8 + 0.00177318 NAD+ + 0.000432883 NADP+ + 0.179414 L-Phenylalanine + 0.214074 L-Proline + 0.000215957 Pyridoxal 5'-phosphate + 0.000215957 Riboflavin + 0.208977 L-Serine + 0.004201 Sulfate + 0.000215957 5,6,7,8-Tetrahydrofolate + 0.000215957 Thiamine diphosphate + 0.245675 L-Threonine + 0.0550478 L-Tryptophan + 0.133541 L-Tyrosine + 0.0968419 Undecaprenyl-diphospho-N-acetylmuramoyl-(N-acetylglucosamine)-L-ala-D-glu-meso-2,6-diaminopimeloyl-D-ala-D-ala + 0.139553 UTP + 0.409798 L-Valine + 0.000330231 Zinc → 52.2462 ADP + 52.2462 H+ + 52.242 Phosphate + 0.749462 Diphosphate in the cytosol. Biomass reaction, no gene assigned.